Valine, leucine and isoleucine biosynthesis - Thermosulfidibacter takaii
KEGG pathway ttk00290
Organism: Thermosulfidibacter takaii (Prokaryotes > Bacteria > Thermosulfidibacterota > Thermosulfidibacter)
Derived from the reference map by orthology, which does not show that the pathway is active here.
Class: Metabolism > Amino acid metabolism

[Valine/isoleucine biosynthesis, pyruvate => valine / 2-oxobutanoate => isoleucine (module M00019, complete in this genome)]
Step 1: Pyruvate => (S)-2-Acetolactate. (S)-2-Acetolactate + CO2 <=> 2 Pyruvate (R00226, EC 2.2.1.6). Catalysed by acetolactate synthase I/II/III large subunit: ilvB (TST_1272); acetolactate synthase I/III small subunit: ilvH (TST_1271).
Step 2: (S)-2-Acetolactate <=> 3-Hydroxy-3-methyl-2-oxobutanoic acid (R05071, EC 1.1.1.86). Catalysed by ketol-acid reductoisomerase: ilvC (TST_1270).
Step 3: 3-Hydroxy-3-methyl-2-oxobutanoic acid <=> (R)-2,3-Dihydroxy-3-methylbutanoate. (R)-2,3-Dihydroxy-3-methylbutanoate + NADP+ <=> 3-Hydroxy-3-methyl-2-oxobutanoic acid + NADPH + H+ (R04440, EC 1.1.1.86). Catalysed by ketol-acid reductoisomerase: ilvC.
Alternative to steps 2-3: (S)-2-Acetolactate => (R)-2,3-Dihydroxy-3-methylbutanoate. (R)-2,3-Dihydroxy-3-methylbutanoate + NADP+ <=> (S)-2-Acetolactate + NADPH + H+ (R04439, EC 1.1.1.86). Catalysed by ketol-acid reductoisomerase: ilvC.
Step 4: (R)-2,3-Dihydroxy-3-methylbutanoate => 3-Methyl-2-oxobutanoic acid. (R)-2,3-Dihydroxy-3-methylbutanoate <=> 3-Methyl-2-oxobutanoic acid + H2O (R04441, EC 4.2.1.9). Catalysed by dihydroxy-acid dehydratase: ilvD (TST_1273).
Step 5: 3-Methyl-2-oxobutanoic acid => L-Valine. L-Valine + 2-Oxoglutarate <=> 3-Methyl-2-oxobutanoic acid + L-Glutamate (R01214, EC 2.6.1.42). Catalysed by branched-chain amino acid aminotransferase: e2.6. (TST_1173).
Step 6: New starting compound: 2-Oxobutanoate => (S)-2-Aceto-2-hydroxybutanoate. Pyruvate + 2-Oxobutanoate <=> (S)-2-Aceto-2-hydroxybutanoate + CO2 (R08648, EC 2.2.1.6). Catalysed by acetolactate synthase I/II/III large subunit: ilvB; acetolactate synthase I/III small subunit: ilvH.
Step 7: (S)-2-Aceto-2-hydroxybutanoate <=> (R)-3-Hydroxy-3-methyl-2-oxopentanoate (R05069, EC 1.1.1.86). Catalysed by ketol-acid reductoisomerase: ilvC.
Step 8: (R)-3-Hydroxy-3-methyl-2-oxopentanoate <=> (R)-2,3-Dihydroxy-3-methylpentanoate. (R)-2,3-Dihydroxy-3-methylpentanoate + NADP+ <=> (R)-3-Hydroxy-3-methyl-2-oxopentanoate + NADPH + H+ (R05068, EC 1.1.1.86). Catalysed by ketol-acid reductoisomerase: ilvC.
Step 9: (R)-2,3-Dihydroxy-3-methylpentanoate => (S)-3-Methyl-2-oxopentanoic acid. (R)-2,3-Dihydroxy-3-methylpentanoate <=> (S)-3-Methyl-2-oxopentanoic acid + H2O (R05070, EC 4.2.1.9). Catalysed by dihydroxy-acid dehydratase: ilvD.
Step 10: (S)-3-Methyl-2-oxopentanoic acid => L-Isoleucine. L-Isoleucine + 2-Oxoglutarate <=> (S)-3-Methyl-2-oxopentanoic acid + L-Glutamate (R02199, EC 2.6.1.42). Catalysed by branched-chain amino acid aminotransferase: e2.6..

[Leucine biosynthesis, 2-oxoisovalerate => 2-oxoisocaproate (module M00432, complete in this genome)]
Step 1: 3-Methyl-2-oxobutanoic acid + Acetyl-CoA => alpha-Isopropylmalate. alpha-Isopropylmalate + CoA <=> Acetyl-CoA + 3-Methyl-2-oxobutanoic acid + H2O (R01213, EC 2.3.3.13). Catalysed by 2-isopropylmalate synthase: TST_0567, TST_1259, TST_1486.
Step 2: alpha-Isopropylmalate <=> (2R,3S)-3-Isopropylmalate. alpha-Isopropylmalate <=> 2-Isopropylmaleate + H2O (R03968, EC 4.2.1.33). Catalysed by 3-isopropylmalate/(R)-2-methylmalate dehydratase large subunit: leuC (TST_1485); 3-isopropylmalate/(R)-2-methylmalate dehydratase small subunit: leuD (TST_1484). Then: (2R,3S)-3-Isopropylmalate <=> 2-Isopropylmaleate + H2O (R04001, EC 4.2.1.33). Catalysed by 3-isopropylmalate/(R)-2-methylmalate dehydratase large subunit: leuC; 3-isopropylmalate/(R)-2-methylmalate dehydratase small subunit: leuD.
Step 3: (2R,3S)-3-Isopropylmalate => 4-Methyl-2-oxopentanoate. (2R,3S)-3-Isopropylmalate + NAD+ <=> (2S)-2-Isopropyl-3-oxosuccinate + NADH + H+ (R04426, EC 1.1.1.85). Catalysed by 3-isopropylmalate dehydrogenase: leuB (TST_1483). Then: 4-Methyl-2-oxopentanoate + CO2 <=> (2S)-2-Isopropyl-3-oxosuccinate (R01652). Non-enzymatic.

[Isoleucine biosynthesis, pyruvate => 2-oxobutanoate (module M00535, partly present)]
Step 1: Pyruvate => (R)-2-Methylmalate. Reaction R07399. No gene is listed for this step.
Step 2: (R)-2-Methylmalate => 2-Methylmaleate. (R)-2-Methylmalate <=> 2-Methylmaleate + H2O (R03896, EC 4.2.1.35). Catalysed by 3-isopropylmalate/(R)-2-methylmalate dehydratase large subunit: leuC; 3-isopropylmalate/(R)-2-methylmalate dehydratase small subunit: leuD.
Step 3: 2-Methylmaleate => D-erythro-3-Methylmalate. 2-Methylmaleate + H2O <=> D-erythro-3-Methylmalate (R03898, EC 4.2.1.35). Catalysed by 3-isopropylmalate/(R)-2-methylmalate dehydratase large subunit: leuC; 3-isopropylmalate/(R)-2-methylmalate dehydratase small subunit: leuD.
Step 4: D-erythro-3-Methylmalate => 2-Oxobutanoate. 2-Oxobutanoate + CO2 + NADH + H+ <=> D-erythro-3-Methylmalate + NAD+ (R00994, EC 1.1.1.85). Catalysed by 3-isopropylmalate dehydrogenase: leuB.

[Further reactions]
L-Leucine <=> 4-Methyl-2-oxopentanoate. L-Leucine + 2-Oxoglutarate <=> 4-Methyl-2-oxopentanoate + L-Glutamate (R01090, EC 2.6.1.42). Catalysed by branched-chain amino acid aminotransferase: e2.6..

[Compounds on the reference map, across all species]
Pyruvate; Acetyl-CoA; 2-Oxobutanoate; L-Leucine; 3-Methyl-2-oxobutanoic acid; L-Valine; L-Threonine; 4-Methyl-2-oxopentanoate; L-Isoleucine; (S)-3-Methyl-2-oxopentanoic acid; 2-Methylmaleate; alpha-Isopropylmalate; (R)-2-Methylmalate; 2-Isopropylmaleate; 3-Hydroxy-3-methyl-2-oxobutanoic acid; (2S)-2-Isopropyl-3-oxosuccinate; (R)-2,3-Dihydroxy-3-methylbutanoate; (2R,3S)-3-Isopropylmalate; (S)-2-Aceto-2-hydroxybutanoate; (R)-2,3-Dihydroxy-3-methylpentanoate; (S)-2-Acetolactate; D-erythro-3-Methylmalate; (R)-3-Hydroxy-3-methyl-2-oxopentanoate

[Modules complete in this genome]
Valine/isoleucine biosynthesis, pyruvate => valine / 2-oxobutanoate => isoleucine (M00019)
Leucine biosynthesis, 2-oxoisovalerate => 2-oxoisocaproate (M00432)

[Related pathways]
Glycine, serine and threonine metabolism; Valine, leucine and isoleucine degradation; Pyruvate metabolism
